Organism: Chryseotalea sanaruensis. Proteins placed by automatic annotation (unreviewed entries).

Sub-pathway: AMP from IMP
Step 1 of 2: adenylosuccinate synthase (EC 6.3.4.4). Genes: purA (SanaruYs_31260, A0A401UDB6)
  IMP + L-aspartate + GTP = N(6)-(1,2-dicarboxyethyl)-AMP + GDP + phosphate + 2 H(+) [RHEA:15753]
Step 2 of 2: adenylosuccinate lyase (EC 4.3.2.2). Genes: SanaruYs_17860 (A0A401U9J8)
  N(6)-(1,2-dicarboxyethyl)-AMP = fumarate + AMP [RHEA:16853]
  (2S)-2-[5-amino-1-(5-phospho-beta-D-ribosyl)imidazole-4-carboxamido]succinate = 5-amino-1-(5-phospho-beta-D-ribosyl)imidazole-4-carboxamide + fumarate [RHEA:23920]

Pathway: AMP biosynthesis via de novo pathway (purine metabolism) in Chryseotalea sanaruensis.
